A KEGG organism pathway
Organism: Pseudolactococcus paracarnosus (Prokaryotes > Bacteria > Bacilli > Pseudolactococcus)
Projected from a reference pathway through KEGG orthologs, so not all of it need apply to this organism.

Reaction sequence 1 (genes listed for only part of it):
(1) GTP => Formamidopyrimidine nucleoside triphosphate. GTP + H2O <=> Formamidopyrimidine nucleoside triphosphate (R00428, EC 3.5.4.16). Catalysed by GTP cyclohydrolase IA: BHS01_09785.
(2) Formamidopyrimidine nucleoside triphosphate => 2,5-Diaminopyrimidine nucleoside triphosphate. Formamidopyrimidine nucleoside triphosphate + H2O <=> 2,5-Diaminopyrimidine nucleoside triphosphate + Formate (R05046, EC 3.5.4.16). Catalysed by GTP cyclohydrolase IA: BHS01_09785.
(3) 2,5-Diaminopyrimidine nucleoside triphosphate <=> 2,5-Diamino-6-(5'-triphosphoryl-3',4'-trihydroxy-2'-oxopentyl)-amino-4-oxopyrimidine (R05048, EC 3.5.4.16). Catalysed by GTP cyclohydrolase IA: BHS01_09785.
(4) 2,5-Diamino-6-(5'-triphosphoryl-3',4'-trihydroxy-2'-oxopentyl)-amino-4-oxopyrimidine => 7,8-Dihydroneopterin 3'-triphosphate. 7,8-Dihydroneopterin 3'-triphosphate + H2O <=> 2,5-Diamino-6-(5'-triphosphoryl-3',4'-trihydroxy-2'-oxopentyl)-amino-4-oxopyrimidine (R04639, EC 3.5.4.16). Catalysed by GTP cyclohydrolase IA: BHS01_09785.
(5) 7,8-Dihydroneopterin 3'-triphosphate => Dihydroneopterin phosphate. Reaction R04638. No gene is listed for this step.
(6) Dihydroneopterin phosphate => 7,8-Dihydroneopterin. Reaction R04621. No gene is listed for this step.
(7) 7,8-Dihydroneopterin => 6-(Hydroxymethyl)-7,8-dihydropterin. 7,8-Dihydroneopterin <=> Glycolaldehyde + 6-(Hydroxymethyl)-7,8-dihydropterin (R03504, EC 4.1.2.25). Catalysed by 7,8-dihydroneopterin aldolase/epimerase/oxygenase: BHS01_09795.
(8) 6-(Hydroxymethyl)-7,8-dihydropterin => 6-Hydroxymethyl-7,8-dihydropterin diphosphate. ATP + 6-(Hydroxymethyl)-7,8-dihydropterin <=> AMP + 6-Hydroxymethyl-7,8-dihydropterin diphosphate (R03503, EC 2.7.6.3). Catalysed by 2-amino-4-hydroxy-6-hydroxymethyldihydropteridine diphosphokinase: BHS01_09790.
(9) From the product of step 7: 6-(Hydroxymethyl)-7,8-dihydropterin => Dihydropteroate. 6-(Hydroxymethyl)-7,8-dihydropterin + 4-Aminobenzoate <=> Dihydropteroate + H2O (R03066, EC 2.5.1.15). Catalysed by dihydropteroate synthase: BHS01_09780.
(10) From the product of step 8: 6-Hydroxymethyl-7,8-dihydropterin diphosphate => Dihydropteroate. 6-Hydroxymethyl-7,8-dihydropterin diphosphate + 4-Aminobenzoate <=> Diphosphate + Dihydropteroate (R03067, EC 2.5.1.15). Catalysed by dihydropteroate synthase: BHS01_09780.
(11) Dihydropteroate => Dihydrofolate. ATP + Dihydropteroate + L-Glutamate <=> ADP + Orthophosphate + Dihydrofolate (R02237, EC 6.3.2.12, 6.3.2.17). Catalysed by dihydrofolate synthase / folylpolyglutamate synthase: BHS01_05595.
(12) Dihydrofolate <=> Tetrahydrofolate. Tetrahydrofolate + NAD+ <=> Dihydrofolate + NADH + H+ (R00936, EC 1.5.1.3). Catalysed by dihydrofolate reductase: BHS01_05070. Alternatively: Tetrahydrofolate + NADP+ <=> Dihydrofolate + NADPH + H+ (R00939, EC 1.5.1.3). Catalysed by dihydrofolate reductase: BHS01_05070.

Further reactions:
GTP => 2,5-Diamino-6-(5-phospho-D-ribosylamino)pyrimidin-4(3H)-one. GTP + 4 H2O <=> Formate + 2,5-Diamino-6-(5-phospho-D-ribosylamino)pyrimidin-4(3H)-one + 2 Orthophosphate (R00425, EC 3.5.4.25). Catalysed by 3,4-dihydroxy 2-butanone 4-phosphate synthase / GTP cyclohydrolase II: BHS01_04415.
7,8-Dihydroneopterin => 7,8-Dihydroxanthopterin. 7,8-Dihydroneopterin + Oxygen <=> 7,8-Dihydroxanthopterin + Formate + Glycolaldehyde (R11037, EC 1.13.11.81). Catalysed by 7,8-dihydroneopterin aldolase/epimerase/oxygenase: BHS01_09795.
7,8-Dihydroneopterin <=> 7,8-Dihydromonapterin (R11073, EC 5.1.99.8). Catalysed by 7,8-dihydroneopterin aldolase/epimerase/oxygenase: BHS01_09795.
Dihydrofolate <=> Folate. Dihydrofolate + NAD+ <=> Folate + NADH + H+ (R02235, EC 1.5.1.3). Catalysed by dihydrofolate reductase: BHS01_05070.
Folate => Tetrahydrofolate. Tetrahydrofolate + 2 NAD+ <=> Folate + 2 NADH + 2 H+ (R00937, EC 1.5.1.3). Catalysed by dihydrofolate reductase: BHS01_05070.
Tetrahydrofolate <=> THF-L-glutamate. ATP + Tetrahydrofolate + L-Glutamate <=> ADP + Orthophosphate + THF-L-glutamate (R00942, EC 6.3.2.17). Catalysed by dihydrofolate synthase / folylpolyglutamate synthase: BHS01_05595.
Folate => Tetrahydrofolate. Tetrahydrofolate + 2 NADP+ <=> Folate + 2 NADPH + 2 H+ (R00940, EC 1.5.1.3). Catalysed by dihydrofolate reductase: BHS01_05070.
Dihydrofolate <=> Folate. Dihydrofolate + NADP+ <=> Folate + NADPH + H+ (R02236, EC 1.5.1.3). Catalysed by dihydrofolate reductase: BHS01_05070.
7,8-Dihydrobiopterin => Tetrahydrobiopterin. Tetrahydrobiopterin + NADP+ <=> 7,8-Dihydrobiopterin + NADPH + H+ (R11765, EC 1.5.1.3). Catalysed by dihydrofolate reductase: BHS01_05070.
Chorismate => 4-Amino-4-deoxychorismate. Chorismate + L-Glutamine <=> 4-Amino-4-deoxychorismate + L-Glutamate (R01716, EC 2.6.1.85). Catalysed by para-aminobenzoate synthetase / 4-amino-4-deoxychorismate lyase: BHS01_07705.
4-Amino-4-deoxychorismate => 4-Aminobenzoate. 4-Amino-4-deoxychorismate <=> 4-Aminobenzoate + Pyruvate (R05553, EC 4.1.3.38). Catalysed by para-aminobenzoate synthetase / 4-amino-4-deoxychorismate lyase: BHS01_07705.
THF-polyglutamate <=> THF-polyglutamate. ATP + THF-polyglutamate(n) + L-Glutamate <=> ADP + Orthophosphate + THF-polyglutamate(n+1) (R04241, EC 6.3.2.17). Catalysed by dihydrofolate synthase / folylpolyglutamate synthase: BHS01_05595.

Compounds on the reference map, across all species:
GTP; Tetrahydrofolate; 5-Phospho-alpha-D-ribose 1-diphosphate; 4-Hydroxybenzoate; Chorismate; Glycolaldehyde; Dihydrobiopterin; Tetrahydrobiopterin; Dihydrofolate; Folate; 4-Aminobenzoate; Sepiapterin; Dihydropteroate; 5,6,7,8-Tetrahydromethanopterin; 6-(Hydroxymethyl)-7,8-dihydropterin; 2,5-Diamino-6-(5-phospho-D-ribosylamino)pyrimidin-4(3H)-one; Pyrimidodiazepine; 7,8-Dihydrobiopterin; THF-polyglutamate; 6-Pyruvoyltetrahydropterin; 6-Lactoyl-5,6,7,8-tetrahydropterin; 6-Hydroxymethyl-7,8-dihydropterin diphosphate; 7,8-Dihydroneopterin; 7,8-Dihydroneopterin 3'-triphosphate; Formamidopyrimidine nucleoside triphosphate; 2,5-Diaminopyrimidine nucleoside triphosphate; Molybdopterin; Dihydroneopterin phosphate; Neopterin; 7,8-Dihydromethanopterin; 2,5-Diamino-6-(5'-triphosphoryl-3',4'-trihydroxy-2'-oxopentyl)-amino-4-oxopyrimidine; Biopterin; THF-L-glutamate; 4-Amino-4-deoxychorismate; 4a-Hydroxytetrahydrobiopterin; 7-Cyano-7-carbaguanine; 7-Aminomethyl-7-carbaguanine; Molybdoenzyme molybdenum cofactor; Precursor Z; Tetrahydrosarcinapterin; Adenylated molybdopterin; Guanylyl molybdenum cofactor; 6-Carboxy-5,6,7,8-tetrahydropterin; 7-Carboxy-7-carbaguanine; L-threo-Tetrahydrobiopterin; 4-(beta-D-Ribofuranosyl)aniline 5'-phosphate; N-[(7,8-Dihydropterin-6-yl)methyl]-4-(beta-D-ribofuranosyl)aniline 5'-phosphate; 7,8-Dihydroneopterin 2'-phosphate; 7,8-Dihydroneopterin 2',3'-cyclic phosphate; 5,6,7,8-Tetrahydromonapterin; 7,8-Dihydromonapterin; 7,8-Dihydroxanthopterin; 7,8-Dihydromonapterin 3'-triphosphate; 4-(beta-D-Ribofuranosyl)phenol 5'-phosphate; (8S)-3',8-Cyclo-7,8-dihydroguanosine 5'-triphosphate; Cytidylyl molybdenum cofactor; Thio-molybdenum cofactor; 6-(1'-Hydroxy-2'-oxopropyl)-tetrahydropterin

This pathway is Folate biosynthesis - Pseudolactococcus paracarnosus.
KEGG pathway lpaa00790
Class: Metabolism > Metabolism of cofactors and vitamins

Related pathways:
Purine metabolism; Benzoate degradation; Phenylalanine, tyrosine and tryptophan biosynthesis; One carbon pool by folate; Methane metabolism
